# Rbmx
Organism: Rattus norvegicus (translated from human by orthology)
Evidence: text mining, prediction, high-throughput screens or automatic expansion of pathway diagrams; not curated as such by hand
Identifier: Q4V898
Protein name: RNA-binding motif protein, X chromosome

Text-mined or predicted regulation:
- Cdk2 acts on Rbmx [NetworKIN; PMID 17570479]
- Gsk3b acts on Rbmx [NetworKIN; PMID 17570479]
- Mapk8 acts on Rbmx [NetworKIN; PMID 17570479]
- Tp53 (Cellular tumor antigen p53) induces transcription of Rbmx [GEREDB; PMID 17387044]
- Transcription factors without a cited paper, each regulates transcription of Rbmx: A0A0G2K7Q3, Atf2, Hmbox1, Smad5, Znf24 [ReMap, DoRothEA confidence D]; A0A8I5ZMQ8, E2f4, Egr1, Ets1, Fos, Foxa1, Gata2, Gata3, Hnf4a, Mitf, Prdm14, Runx1, Spi1, Tal1, Tfap2c [PAZAR, DoRothEA confidence D]; A0A8I5ZY95 [RegNetwork, TRED, DoRothEA confidence D]; Mynn [ARACNe-GTEx, ReMap, DoRothEA confidence C]; Nfya, Nfyb [ENCODE-proximal]
- Phosphorylation at Ser58 by Mapk8 [KEA; PMID 17570479]
- Phosphorylation at Ser208 by Cdk2 [KEA; PMID 17570479]; Gsk3b [KEA; PMID 17570479]; Mapk8 [KEA; PMID 17570479]